MapMan bin: Amino acid metabolism > degradation > branched-chain amino acid
Species: Malus domestica
Database: MapMan bin assignment (PLAZA 5.0)
Identifier: 4.2.7
Parent bin: Amino acid metabolism > degradation
Child terms with annotated genes: Amino acid metabolism > degradation > branched-chain amino acid > branched-chain aminotransferase (BCAT) (9); Amino acid metabolism > degradation > branched-chain amino acid > branched-chain alpha-keto acid dehydrogenase complex (7); Amino acid metabolism > degradation > branched-chain amino acid > isovaleryl-CoA-dehydrogenase (IVDH) (1); Amino acid metabolism > degradation > branched-chain amino acid > 3-hydroxyisobutyryl-CoA hydrolase (CHY) (4); Amino acid metabolism > degradation > branched-chain amino acid > leucine (7); Amino acid metabolism > degradation > branched-chain amino acid > valine (3); Amino acid metabolism > degradation > branched-chain amino acid > isoleucine (1); Amino acid metabolism > degradation > branched-chain amino acid > acyl-CoA dehydrogenase oxidation (4)

Amino acid metabolism > degradation > branched-chain amino acid > branched-chain aminotransferase (BCAT) (9):
MD02G1191100 MD02G1191300 MD05G1110400 MD05G1110500 MD08G1075600 MD10G1114000 MD15G1063000 MD15G1063100 MD15G1302500

Amino acid metabolism > degradation > branched-chain amino acid > branched-chain alpha-keto acid dehydrogenase complex (7):
- MD01G1005600
- MD03G1002200
- MD11G1002200
- MD13G1147400
- MD13G1165700
- MD15G1133900
- MD16G1145800

Amino acid metabolism > degradation > branched-chain amino acid > isovaleryl-CoA-dehydrogenase (IVDH) (1):
- MD03G1116100

Amino acid metabolism > degradation > branched-chain amino acid > 3-hydroxyisobutyryl-CoA hydrolase (CHY) (4):
MD02G1229900, MD08G1057200, MD07G1111300, MD00G1098500

Amino acid metabolism > degradation > branched-chain amino acid > leucine (7):
MD03G1157200, MD04G1057400, MD05G1082300, MD11G1183500, MD11G1280500, MD12G1094600, MD15G1420700

Amino acid metabolism > degradation > branched-chain amino acid > valine (3):
MD09G1234200 MD15G1309700 MD05G1271700

Amino acid metabolism > degradation > branched-chain amino acid > isoleucine (1):
MD05G1271700

Amino acid metabolism > degradation > branched-chain amino acid > acyl-CoA dehydrogenase oxidation (4):
MD03G1209400, MD04G1042900, MD13G1212500, MD16G1216100
